CMP-3-deoxy-D-manno-octulosonate biosynthesis in Lysobacter spongiicola DSM 21749

Class: Nucleotide-sugar biosynthesis. Proteins placed by automatic annotation (unreviewed entries).

Sub-pathway: CMP-3-deoxy-D-manno-octulosonate from 3-deoxy-D-manno-octulosonate and CTP
Step 1 of 1: 3-deoxy-manno-octulosonate cytidylyltransferase (EC 2.7.7.38). Genes: kdsB (SAMN02745674_00125, A0A1T4LS62)
  3-deoxy-alpha-D-manno-oct-2-ulosonate + CTP = CMP-3-deoxy-beta-D-manno-octulosonate + diphosphate [RHEA:23448]
